Clusters of the STRING functional association network
Organism: Felis catus
Each line gives the genes, then the name.

HIPK4, CCDC62, AGFG1, DPY19L2, ACTR6 -> Mixed, incl. Q-cell neuroblast polarisation, and Acrosome assembly
CCDC7, PROCA1, FAM205A, FAM71B, CCDC136 -> Mixed, incl. Phospholipase A2, and Olfactory bulb mitral cell layer development
DHRS11, PDCD2L, ACRV1, LOC109491868, PLEKHA7, GGNBP2, ENSFCAP00000044973, LOC109491868-2, ENSFCAP00000051187, GGN, CRISP3 -> Mostly uncharacterized, incl. Crisp, and Zonula adherens maintenance
PDCD2L, LOC109491868-2, ENSFCAP00000051187, GGN, CRISP3 -> Mixed, incl. Crisp, and Programmed cell death protein 2, C-terminal
SPACA3, FSCN3, LOC101084733, IZUMO2, SPACA6, FOLR1, IZUMO1R, TMEM190, IZUMO3, LOC101085336, LOC101095853, DCST2, IZUMO4, GLIPR1L1, ENSFCAP00000051990, SPESP1, ENSFCAP00000053074, MIF, LOC109499197, ELSPBP1, CLGN, ENSFCAP00000055447, LOC102900416 -> Fusion of sperm to egg plasma membrane involved in single fertilization, and Izumo sperm-egg fusion protein
LOC101084733, IZUMO2, SPACA6, FOLR1, IZUMO1R, IZUMO3, LOC101095853, DCST2, IZUMO4, ENSFCAP00000051990, ENSFCAP00000053074, CLGN, ENSFCAP00000055447, LOC102900416 -> Izumo sperm-egg fusion protein, and Folate receptor
IZUMO2, IZUMO3, LOC101095853, IZUMO4, ENSFCAP00000051990, LOC102900416 -> Izumo sperm-egg fusion protein
CDC23, UBE2C, CDC26, ANAPC2, ANAPC5, CDC16, NEK2, ANAPC7, ANAPC1, ENSFCAP00000026963, ANAPC16, ANAPC15, ANAPC13, ANAPC4, ANAPC10, FZR1, CDC27, UBE2S -> Anaphase-promoting complex
GTF2B, TBP, GTF2A1L, TBPL1, GTF2A1, GTF2A2 -> Transcription factor TFIIA complex, and TATA-box binding protein, eukaryotic
FSCN3, GLIPR1L1, SPESP1, MIF, ELSPBP1 -> Mixed, incl. Fascin, metazoans, and Tautomerase/MIF superfamily
SOX30, GPC2, FAM71D, GSG1L2, CB4H12orf40, CD1H11orf80, CD4H9orf131, TMPO, MAGEB16, RTF2, ENSFCAP00000052370, SLC26A8, PRR18 -> Mixed, incl. Uncharacterised protein C9orf131, and Regulation of DNA stability
SOX30, GPC2, FAM71D, CD4H9orf131, MAGEB16, RTF2, ENSFCAP00000052370, SLC26A8 -> Mixed, incl. Uncharacterised protein C9orf131, and Regulation of DNA stability
GSG1L2, CB4H12orf40, CD1H11orf80, TMPO, PRR18 -> Mixed, incl. GSG1-like, and In nuclear membrane-associated proteins
SFI1, PMFBP1, TCP11, DEF6, FYB2, LOC101101340, KLHDC3, SPATA4, PLAAT5, CB3H14orf39, ELMOD2, ALPK2, TAFA4, GLIPR1L2, SPZ1, ENSFCAP00000052344, EXPH5, MTUS1, ENSFCAP00000055302, MEA1 -> Mixed, incl. Regulation of sperm capacitation, and Male enhanced antigen 1
SFI1, TCP11, DEF6, LOC101101340, KLHDC3, SPATA4, PLAAT5, SPZ1, ENSFCAP00000052344, MEA1 -> Mixed, incl. Male enhanced antigen 1, and Regulation of sperm capacitation
SFI1, KLHDC3, SPATA4, PLAAT5, SPZ1 -> Mixed, incl. Kelch repeat type 2, and CH-like domain in sperm protein
PMFBP1, FYB2, CB3H14orf39, ELMOD2, MTUS1 -> Mixed, incl. FYN-binding protein 1/2-like, and Meiotic DNA double-strand break processing
LYPD4, M3WPB3_FELCA, CBY2, C10orf120, ENSFCAP00000041259, ENSFCAP00000042152, LOC101093693, PGAP1, ENSFCAP00000051343, LY6K, CCDC27 -> Mixed, incl. Chibby family, and PGAP1-like protein
M3WPB3_FELCA, CBY2, C10orf120, ENSFCAP00000041259, ENSFCAP00000042152, CCDC27 -> Mixed, incl. Chibby family, and Protein of unknown function DUF5520
LOC101097969, ZNF575, RNASE10, TEX101, SPAM1, PDILT, LOC102899536, LOC101096974, LYPD3, PINLYP, LOC102900693, ENSFCAP00000029224, TTLL8, ENSFCAP00000036577, ADAM20, ENSFCAP00000041922, PRSS55, ENSFCAP00000042864, PHLDB3, ADAM29, PRSS54, C5orf52, LOC101097721, TPST2, LYPD5, LY6L, LOC105260490, ADAM2, LOC102901165, LOC101087152, LRRC63, CC1H1orf185, CCDC74B, TEX55, CABP5, ENSFCAP00000058807, ENSFCAP00000059307, SMPD5 -> Mixed, incl. Interaction With Cumulus Cells And The Zona Pellucida, and Ly-6 antigen/uPA receptor-like
ZNF575, RNASE10, TEX101, SPAM1, PDILT, LOC102899536, LYPD3, LOC102900693, ENSFCAP00000029224, TTLL8, ADAM20, PRSS55, ENSFCAP00000042864, PHLDB3, ADAM29, PRSS54, LOC101097721, TPST2, LOC105260490, ADAM2, LOC101087152, LRRC63, CC1H1orf185, CCDC74B, TEX55, CABP5, ENSFCAP00000058807, ENSFCAP00000059307 -> Mixed, incl. Interaction With Cumulus Cells And The Zona Pellucida, and Coiled coil protein 74, C-terminal
SPAM1, LOC102899536, LOC102900693, TTLL8, ADAM20, ADAM29, PRSS54, ADAM2, LOC101087152, LRRC63, CC1H1orf185, CCDC74B, TEX55, ENSFCAP00000058807 -> Mixed, incl. Interaction With Cumulus Cells And The Zona Pellucida, and Coiled coil protein 74, C-terminal
TAF3, TAF5, TAF6, TAF4B, TAF10, TAF12, TAF11, TAF7L, TAF9B, LOC101092829, TAF13, TAF7, TAF1, TAF8, TAF2, TAF4 -> RNA polymerase II preinitiation complex assembly
LOC102900693, TTLL8, LRRC63, CCDC74B, ENSFCAP00000058807 -> Coiled coil protein 74, C-terminal, and Protein-glycine ligase activity, initiating
ADAM29, PRSS54, LOC101087152, CC1H1orf185, TEX55 -> Sperm head plasma membrane, and Trypsin-like serine protease
ZNF575, RNASE10, TEX101, PDILT, LYPD3, ENSFCAP00000029224, PRSS55, ENSFCAP00000042864, PHLDB3, TPST2, LOC105260490, CABP5, ENSFCAP00000059307 -> Mixed, incl. u-PAR/Ly-6 domain, and Invadopodia formation
RNASE10, PDILT, PRSS55, ENSFCAP00000042864, TPST2 -> Mixed, incl. Peptidyl-tyrosine sulfation, and Metallo-peptidase family M12
ZNF575, TEX101, LYPD3, ENSFCAP00000029224, PHLDB3, CABP5 -> Mixed, incl. u-PAR/Ly-6 domain, and Calcium binding protein 1/2/4/5
TAF3, TAF5, TAF6, TAF4B, TAF12, TAF11, TAF13, TAF1, TAF8, TAF2, TAF4 -> RNA polymerase II preinitiation complex assembly
LOC101096974, ENSFCAP00000036577, ENSFCAP00000041922, C5orf52, SMPD5 -> Mixed, incl. Tetratricopeptide repeat, and Sphingomyelinase C/Sphingomyelin phosphodiesterase 2-like
SPO11, SYCP2, PSMC3IP, HORMAD2, SYCE1, MEI1, RNF212B, SYCE3, SPATA22, SHOC1, TERB1, TEX12, ANKRD31, SYCP1, MND1, MTHFSD, SYCP3, TERB2, MAJIN, SCGB3A1, ZMYM3, SYCP2L, SETD9, PRDM7, HSF2BP, TMEM200C, REC114, LOC111558739, TEX11, LOC105260238, TEX15, HORMAD1 -> Homologous chromosome pairing at meiosis, and Lateral element
SPO11, PSMC3IP, HORMAD2, SYCE1, MEI1, RNF212B, SYCE3, SPATA22, SHOC1, TERB1, TEX12, ANKRD31, SYCP1, MND1, SYCP3, TERB2, MAJIN, SCGB3A1, ZMYM3, PRDM7, HSF2BP, REC114, LOC111558739, TEX11, LOC105260238, TEX15, HORMAD1 -> Homologous chromosome pairing at meiosis, and XLR/SYCP3/FAM9 domain
SPO11, HORMAD2, SYCE1, MEI1, SYCE3, SPATA22, TERB1, TEX12, ANKRD31, SYCP1, SYCP3, TERB2, MAJIN, ZMYM3, PRDM7, HSF2BP, REC114, LOC111558739, LOC105260238, TEX15, HORMAD1 -> Mixed, incl. Synaptonemal complex assembly, and XLR/SYCP3/FAM9 domain
SPO11, SYCE1, MEI1, SYCE3, ANKRD31, SYCP1, SYCP3, ZMYM3, PRDM7, REC114, LOC111558739, LOC105260238, HORMAD1 -> XLR/SYCP3/FAM9 domain, and Synaptonemal complex assembly
SPO11, SYCE1, SYCE3, SYCP1, HORMAD1 -> Synaptonemal complex assembly
TAF6, TAF12, TAF11, TAF1, TAF2 -> SLIK (SAGA-like) complex, and RNA polymerase II preinitiation complex assembly
SYCP2, MTHFSD, SYCP2L, SETD9, TMEM200C -> Synaptonemal complex protein 2-like, and 5-formyltetrahydrofolate cyclo-ligase
TDRD7, PNLDC1, HENMT1, LOC101100160, PIWIL4, TDRKH, MOV10L1, FKBP6, PIWIL2, TDRD9, PIWIL1, BOLL, SPEM1, ASZ1, TDRD6, DDX25, PLD6, TDRD1, STK31, PCNX1, TC2N, TEX35, PARN, MOV10, TDRD15, ENSFCAP00000058607, SPATA45, SPATC1, REPIN1, ENSFCAP00000061390 -> P granule, and piRNA metabolic process
TDRD7, PNLDC1, LOC101100160, PIWIL4, TDRKH, MOV10L1, FKBP6, PIWIL2, TDRD9, PIWIL1, BOLL, ASZ1, TDRD6, DDX25, PLD6, TDRD1, STK31, PCNX1, TC2N, PARN, MOV10, TDRD15, ENSFCAP00000058607, REPIN1, ENSFCAP00000061390 -> P granule, and Ribonuclease CAF1
TDRD7, PNLDC1, PIWIL4, TDRKH, MOV10L1, FKBP6, PIWIL2, TDRD9, PIWIL1, BOLL, ASZ1, TDRD6, DDX25, PLD6, TDRD1, PARN, TDRD15, ENSFCAP00000058607, REPIN1, ENSFCAP00000061390 -> piRNA metabolic process, and piRNA binding
